3-phosphoinositide biosynthesis

Organism: Capsicum annuum
Source: CannuumCyc enzyme list, placed on PMN pathways by enzyme name (computationally predicted pathway/genome database)

Reaction steps:
1. a CDP-diacylglycerol + myo-inositol => a 1-phosphatidyl-1D-myo-inositol + CMP + H+ (EC 2.7.8.11; 2.7.8.11-RXN)
   enzyme: phosphatidylinositol synthase, encoded by CA01g30580
2. a 1-phosphatidyl-1D-myo-inositol + ATP => a 1-phosphatidyl-1D-myo-inositol 3-phosphate + ADP + H+ (EC 2.7.1.137; 1-PHOSPHATIDYLINOSITOL-3-KINASE-RXN)
   enzyme: phosphatidylinositol 3-kinase, encoded by CA00g87030, CA00g87040, CA03g00320
3. a 1-phosphatidyl-1D-myo-inositol 3-phosphate + ATP => 1-phosphatidyl-1D-myo-inositol 3,5-bisphosphate + ADP + H+ (EC 2.7.1.150; 2.7.1.150-RXN)
   enzyme: phosphatidylinositol-3-phosphate 5-kinase, encoded by CA12g15030, CA03g37030, CA00g59310, CA04g09610, CA04g09620, CA04g09630, CA05g08160, CA06g04750, CA06g14360, CA07g04480
   follows step 4
4. 1-phosphatidyl-1D-myo-inositol 3,5-bisphosphate + H2O => a 1-phosphatidyl-1D-myo-inositol 3-phosphate + phosphate (EC 3.1.3; RXN-10938)
   enzyme: PI(3,5)P25'phosphatase, encoded by CA03g37090, CA00g58060, CA04g08920, CA04g08930, CA04g11670, CA04g19860, CA07g04460
5. a 1-phosphatidyl-1D-myo-inositol + ATP => a 1-phosphatidyl-1D-myo-inositol 4-phosphate + ADP + H+ (EC 2.7.1.67; 1-PHOSPHATIDYLINOSITOL-KINASE-RXN)
   enzyme: phosphatidylinositol 4-kinase, encoded by CA11g02840, CA12g07930, CA12g07940, CA12g07950, CA12g19350, CA12g19360, CA04g00830, CA10g22180, CA00g64740, CA00g84060, CA03g19760, CA05g11850, CA05g12380, CA06g15920
   follows step 1
6. a 1-phosphatidyl-1D-myo-inositol 4-phosphate + ATP => a 1-phosphatidyl-1D-myo-inositol 4,5-bisphosphate + ADP + H+ (EC 2.7.1.68; 2.7.1.68-RXN)
   enzyme: phosphatidylinositol 4 phosphate 5 kinase, encoded by CA10g11640, CA10g18990, CA00g01540, CA00g18720, CA10g21660, CA10g21670, CA00g41060, CA01g06650, CA00g73600, CA03g11250, CA03g11260, CA04g10480, CA05g01010, CA06g12140, CA08g08750, CA09g12430
7. a 1-phosphatidyl-1D-myo-inositol 4,5-bisphosphate + ATP => 1-phosphatidyl-1D-myo-inositol 3,4,5-trisphosphate + ADP + H+ (EC 2.7.1.153; 2.7.1.153-RXN)
   no enzyme is linked to this step in the database
8. a 1-phosphatidyl-1D-myo-inositol 4-phosphate + ATP => a 1-phosphatidyl-1D-myo-inositol 3,4-bisphosphate + ADP + H+ (EC 2.7.1.154; 2.7.1.154-RXN)
   no enzyme is linked to this step in the database
   follows step 5

Genes (51): CA01g30580, CA00g87030, CA00g87040, CA03g00320, CA12g15030, CA03g37030, CA00g59310, CA04g09610, CA04g09620, CA04g09630, CA05g08160, CA06g04750, CA06g14360, CA07g04480, CA03g37090, CA00g58060, CA04g08920, CA04g08930, CA04g11670, CA04g19860, CA07g04460, CA11g02840, CA12g07930, CA12g07940, CA12g07950, CA12g19350, CA12g19360, CA04g00830, CA10g22180, CA00g64740, CA00g84060, CA03g19760, CA05g11850, CA05g12380, CA06g15920, CA10g11640, CA10g18990, CA00g01540, CA00g18720, CA10g21660, CA10g21670, CA00g41060, CA01g06650, CA00g73600, CA03g11250, CA03g11260, CA04g10480, CA05g01010, CA06g12140, CA08g08750, CA09g12430

Identifier: PWY-6352
Synonyms: phosphatidylinositol-3,4-bisphosphate biosynthesis; phosphatidylinositol 3-phosphate biosynthesis; phosphatidylinositol-3,4,5-triphosphate biosynthesis
Pathway class: Phospholipid Biosynthesis
Linked pathways: myo-inositol -> myo-inositol biosynthesis
Evidence in the reference record: computational

Summary (from the reference record of this pathway):
Phosphoinositides play a key role in signal transduction in the eukaryotic cell, transmitting signals from the cell surface to modulate intracellular processes. One well known phosphoinositide pathway produces the secondary messengers D-myo-inositol (1,4,5)-trisphosphate and diacylglycerol and is described in D-myo-inositol (1,4,5)-trisphosphate biosynthesis.

The 3-phosphoinositide pathway described here is another one of the major pathways of intracellular signal transduction. At the center of this pathway are the phosphatidylinositol 3-kinases (PI 3-kinases), enzymes that produce the monophosphate phosphatidylinositol 3-phosphate, the bisphosphate phosphatidylinositol 3,4-bisphosphate and the trisphosphate phosphatidylinositol 3,4,5-trisphosphate, all important compounds in signaling cascades that influences a wide variety of cellular functions.

The 3-phosphoinositide pathway has been implicated in growth factor-dependent mitogenesis, membrane ruffling and glucose uptake, cell proliferation, oncogenic transformation, cell survival, cell migration, and intracellular protein trafficking. [PMID 8086005]. Some of the products of the PI 3-kinases, namely phosphatidylinositol 3,4-bisphosphate and the trisphosphate phosphatidylinositol 3,4,5-trisphosphate, are almost absent in quiescent cells but are produced rapidly upon stimulation by a variety of factors, suggesting a likely function as second messengers. In addition, these compounds do not seem to be substrates for phospholipases C [PMID 2553693], and it has been proposed that they may act via the activation of certain protein kinases such as Akt/RAC/PKB and certain protein kinase C isoforms [PMID 8181054, 7798235].

The enzymes responsible for the generation of 3' phosphoinositides, phosphatidylinositol 3-kinases, have been assigned to three classes based on structural similarity, substrate specificity, and probable mechanism of activation [PMID 9247130].

Class I is composed of heterodimeric enzymes, each containing one catalytic subunit, encoded by PIK3CA, PIK3CB, PIK3CG or PIK3CD, and one regulatory subunit, encoded by PIK3R1, PIK3R2, PIK3R3, PIK3R5 or PIK3R6. Even though all class I enzymes can phosphorylate in vitro phosphatidylinositol, a 1-phosphatidyl-1D-myo-inositol 4-phosphate and a 1-phosphatidyl-1D-myo-inositol 4,5-bisphosphate, only the later is beleived to be the in vivo substrate (EC 2.7.1.153).

Class II enzymes are monomeric proteins that are distinguished by a carboxy-terminal C2 (CalB) Ca2+-binding domain [PMID 9632630], and are encoded by PIK3C2A, PIK3C2B and PIK3C2G. They accept several types of substrates, and are the only mammalian enzyme thought to catalyze EC 2.7.1.154.

Class III enzymes are heterodimeric, composed of a catalytic subunit (PIK3C3) and a regulatory subunit (PIK3R4). These enzymes, which are homologs of the yeast Vps34p protein, can only phosphorylate an L-1-phosphatidyl-inositol (EC 2.7.1.137).
